L-proline biosynthesis in Paenimyroides tangerinum

Class: Amino-acid biosynthesis. Proteins placed by automatic annotation (unreviewed entries).

Other members. Genes: rocD (EG240_03980, A0A3P3WAC2)
